One subsystem of EMBL GEMs Alkaliphilus oremlandii OhILAs, a genome-scale metabolic model of Alkaliphilus oremlandii OhILAs: 16 reactions and 8 genes.
The model file names no subsystems; reactions are grouped by the subsystem or pathway that their identifiers have in BiGG, VMH, KEGG or MetaCyc, so a group may be only a fragment of its pathway.

1. Calcium / sodium antiporter (1:1)
   Calcium [cytosol] + Sodium [periplasm] <=> Sodium [cytosol] + Calcium [periplasm]
   Genes: WP_083757108.1

2. Cadmium (+2) transport in via permease (no H+)
   Cadmium [periplasm] => Cadmium [cytosol]
   Genes: WP_012158529.1

3. Chloride transport out via proton antiport (2:1) (periplasm)
   H+ [cytosol] + 2 Chloride [periplasm] => 2 Chloride [cytosol] + H+ [periplasm]

4. Copper transport in via permease (no H+)
   Cu2+ [periplasm] => Cu2+ [cytosol]
   Genes: WP_012158529.1

5. Iron (II) transport via ABC system (periplasm)
   ATP [cytosol] + H2O [cytosol] + Fe2+ [periplasm] => ADP [cytosol] + Fe2+ [cytosol] + H+ [cytosol] + Phosphate [cytosol]
   Genes: WP_012159602.1

6. Iron (+2) transport in via permease (no H+)
   Fe2+ [periplasm] => Fe2+ [cytosol]
   Genes: WP_012158529.1

7. Potassium transport in via proton symport (periplasm)
   H+ [periplasm] + Potassium [periplasm] => H+ [cytosol] + Potassium [cytosol]
   Genes: WP_012158547.1

8. Magnesium (Mg+2) ABC transporter (ubtake, periplasm), EC 3.6.3.2
   ATP [cytosol] + H2O [cytosol] + Magnesium [periplasm] => ADP [cytosol] + H+ [cytosol] + Magnesium [cytosol] + Phosphate [cytosol]
   Genes: WP_012158998.1

9. Manganese transport in via permease (no H+)
   Mn2+ [periplasm] => Mn2+ [cytosol]
   Genes: WP_012158529.1

10. Sodium transport out via proton antiport (cytoplasm to periplasm)
   Sodium [cytosol] + H+ [periplasm] => H+ [cytosol] + Sodium [periplasm]
   Genes: WP_012159006.1

11. Ammonia reversible transport (periplasm)
   Ammonium [periplasm] <=> Ammonium [cytosol]
   Genes: none (spontaneous)

12. Sulfate transport in via proton symport (periplasm to cytoplasm)
   H+ [periplasm] + Sulfate [periplasm] => H+ [cytosol] + Sulfate [cytosol]

13. Cobalt (Co+2) ABC transporter (periplasm)
   ATP [cytosol] + Co2+ [cytosol] + H2O [cytosol] => ADP [cytosol] + H+ [cytosol] + Phosphate [cytosol] + Co2+ [periplasm]
   Genes: WP_012159893.1

14. Cobalt transport in via permease (no H+)
   Co2+ [periplasm] => Co2+ [cytosol]
   Genes: WP_012158529.1

15. Zinc (Zn+2) ABC transporter, efflux (periplasm), EC 3.6.3.5
   ATP [cytosol] + H2O [cytosol] + Zinc [cytosol] => ADP [cytosol] + H+ [cytosol] + Phosphate [cytosol] + Zinc [periplasm]
   Genes: WP_012159894.1

16. Zinc transport in via permease (no H+)
   Zinc [periplasm] => Zinc [cytosol]
   Genes: WP_012158529.1

Genes: WP_083757108.1, WP_012158529.1, WP_012159893.1, WP_012159602.1, WP_012158547.1, WP_012158998.1, WP_012159006.1, WP_012159894.1

Subsystem: Inorganic Ion Transport and Metabolism